KBase model GCF_000196655.1, a genome-scale metabolic model of Methanohalobium evestigatum Z-7303: subsystems with one or two reactions
The model file names no subsystems; reactions are grouped by the subsystem or pathway that their identifiers have in BiGG, VMH, KEGG or MetaCyc, so a group may be only a fragment of its pathway.

Oxidative Phosphorylation
- FADH2 + Ubiquinone-8 → FAD + H+ + Ubiquinol-8 in the cytosol. succinate dehyrdogenase, encoded by METEV_RS00185 and METEV_RS07230 and METEV_RS07225.

Phenylalanine metabolism
- H2O + H+ + 2-Phenylacetamide ⇌ NH3 + PACT in the cytosol. 2-phenylacetamide amidohydrolase (EC 3.5.1.4), encoded by METEV_RS09700.
- 2-Oxoglutarate + L-Phenylalanine ⇌ L-Glutamate + Phenylpyruvate in the cytosol. L-Phenylalanine:2-oxoglutarate aminotransferase (EC 2.6.1.1, 2.6.1.5, 2.6.1.57), encoded by hisC [METEV_RS10390].

Alternate Carbon Metabolism
- H2O + LACT ⇌ D-Glucose + Galactose in the cytosol. Lactose galactohydrolase (EC 3.2.1.108, 3.2.1.23), encoded by METEV_RS02275.

(aminomethyl)phosphonate degradation
- H2O + PPi → 2 Phosphate + H+ in the cytosol. diphosphate phosphohydrolase (EC 3.6.1.1), encoded by METEV_RS04710.

Transport, extracellular
- L-Proline [extracellular space] + Na+ [extracellular space] ⇌ L-Proline [cytosol] + Na+ [cytosol]. Na+/Proline-L symporter, encoded by METEV_RS07615 or putP [METEV_RS06655].
- Ca2+ [extracellular space] + H+ [cytosol] → Ca2+ [cytosol] + H+ [extracellular space]. calcium transport in/out via proton antiporter (EC 2.A.19.-.-), no gene assigned.

Cysteine Metabolism
- H2S2O3 + O-Acetyl-L-serine + trdrd → Acetate + H+ + Sulfite + L-Cysteine + trdox in the cytosol. O3-acetyl-L-serine:thiosulfate 2-amino-2-carboxyethyltransferase (reducing, L-cysteine-forming) (EC 2.5.1.47, 2.5.1.49), encoded by cysK [METEV_RS09420].

Glycerolipid metabolism
- NAD + Glycerol ⇌ NADH + H+ + Glycerone in the cytosol. glycerol:NAD+ 2-oxidoreductase (EC 1.1.1.6), encoded by METEV_RS09735 and METEV_RS09810.

Transport, Vacuolar
- H2O [cytosol] → H2O [extracellular space]. H2Ot5, no gene assigned.
- L-Lysine [cytosol] + H+ [extracellular space] ⇌ L-Lysine [extracellular space] + H+ [cytosol]. L-lysine transport out via proton antiport reversible, encoded by METEV_RS01645.

Purine and Pyrimidine Biosynthesis
- S-Dihydroorotate + Menaquinone 8 → Orotate + Menaquinol 8 in the cytosol. dihydroorotic acid (menaquinone-8) (EC 1.3.3.1), encoded by METEV_RS01085 and METEV_RS01090.

Carbon fixation in photosynthetic organisms
- Sedoheptulose 1,7-bisphosphate ⇌ Glycerone-phosphate + D-Erythrose4-phosphate in the cytosol. Sedoheptulose 1,7-bisphosphate D-glyceraldehyde-3-phosphate-lyase (EC 4.1.2.-, 4.1.2.13), encoded by METEV_RS00605.
- Phosphate + D-fructose-6-phosphate → H2O + Acetylphosphate + D-Erythrose4-phosphate in the cytosol. D-fructose-6-phosphate D-erythrose-4-phosphate-lyase (adding phosphate; acetyl-phosphate-forming) (EC 4.1.2.22), no gene assigned.

Peptidoglycan Metabolism
- ATP + NH3 + Undecaprenyl-diphospho-N-acetylmuramoyl-(N-acetylglucosamine)-L-alanyl-D-glutamyl-L-lysyl-D-alanyl-D-alanine → ADP + Phosphate + H+ + Undecaprenyl-diphospho-N-acetylmuramoyl-(N-acetylglucosamine)-L-alanyl-D-glutaminyl-L-lysyl-D-alanyl-D-alanine in the cytosol. Undecaprenyl-diphospho-N-acetylmuramoyl-(N-acetylglucosamine)- (EC 6.3.1.2), encoded by glnA [METEV_RS07470].

Aminobenzoate degradation
- H2O + Benzamide → NH3 + Benzoate in the cytosol. Acylamide aminohydrolase (EC 3.5.1.4), encoded by METEV_RS09700.

Synthesis and degradation of ketone bodies
- H2O + Acetyl-CoA + Acetoacetyl-CoA → CoA + H+ + HMG-CoA in the cytosol. acetyl-CoA:acetoacetyl-CoA C-acetyltransferase (thioester-hydrolysing, carboxymethyl-forming) (EC 2.3.3.10, 4.1.3.5), encoded by METEV_RS11270.

Pentose and glucuronate interconversions
- UTP + Glucose-1-phosphate ⇌ PPi + UDP-glucose in the cytosol. UTP:alpha-D-glucose-1-phosphate uridylyltransferase (EC 2.7.7.9), encoded by METEV_RS11500.

superpathway of chorismate metabolism
- H2O + GTP → Formate + H+ + 7,8-Dihydroneopterin 3'-triphosphate in the cytosol. GTP 7,8-8,9-dihydrolase (EC 3.5.4.16), encoded by mptA [METEV_RS07700].
- 1-4-Dihydroxy-2-naphthoate + Farnesylfarnesylgeraniol → CO2 + PPi + 2-Demethylmenaquinol 8 in the cytosol. 1,4-dihydroxy-2-naphthoate octaprenyltransferase (EC 2.5.1.74), no gene assigned.

Lysine degradation
- 2-Oxo-6-aminocaproate → H2O + H+ + delta1-Piperideine-2-carboxylate in the cytosol. 6-Amino-2-oxohexanoate cyclation, no gene assigned.

Galactose metabolism
- UDP-glucose ⇌ UDP-galactose in the cytosol. UDPglucose 4-epimerase (EC 5.1.3.2), encoded by METEV_RS11435 and METEV_RS06220.

Citric Acid Cycle
- Fumarate + Menaquinol 8 ⇌ Succinate + Menaquinone 8 in the cytosol. fumarate reductase (EC 1.3.99.1), encoded by METEV_RS07230 or (METEV_RS00185 and METEV_RS07230 and METEV_RS07225).
- Fumarate + 2-Demethylmenaquinol 8 ⇌ Succinate + 2-Demethylmenaquinone 8 in the cytosol. fumarate reductase (EC 1.3.99.1), encoded by METEV_RS07230 or (METEV_RS00185 and METEV_RS07230 and METEV_RS07225).

Oxidoreduction of electron transfer metabolites
- NADH [cytosol] + 4.5 H+ [cytosol] + Ubiquinone-8 [cytosol] ⇌ NAD [cytosol] + 3.5 H+ [extracellular space] + Ubiquinol-8 [cytosol]. NADH dehydrogenase (ubiquinone-8 & 3.5 protons) (EC 1.6.5.3), encoded by fpoK [METEV_RS01390] and fpoH [METEV_RS01370] and METEV_RS01380 and METEV_RS01405 and fpoD [METEV_RS01365] and fpoM [METEV_RS01400] and fpoL [METEV_RS01395] and fpoA [METEV_RS01350] and fpoB [METEV_RS01355].

Starch and sucrose metabolism
- beta-D-Glucose 1-phosphate ⇌ beta-D-Glucose 6-phosphate in the cytosol. beta-D-Glucose 1-phosphate 1,6-phosphomutase (EC 5.4.2.6), encoded by METEV_RS02060.

rubber biosynthesis
- Isopentenyldiphosphate + Farnesyldiphosphate → PPi + H+ + trans,trans,cis-Geranylgeranyl diphosphate in the cytosol. Farnesyl diphosphate:Isopentenyl diphosphate farnesyl cistransferase (EC 2.5.1.-), encoded by uppS [METEV_RS07965] and METEV_RS09260.

Glutathione metabolism
- H2O + Cys-Gly ⇌ Glycine + L-Cysteine in the cytosol. L-cysteinylglycine dipeptidase (EC 3.4.11.1, 3.4.11.2, 3.4.11.23), encoded by map [METEV_RS10535].
- L-Glutamate + Cys-Gly → H2O + GSH in the cytosol. glutathione gamma-glutamylaminopeptidase (EC 2.3.2.2, 3.4.19.13), no gene assigned.

adenosylcobalamin biosynthesis II (aerobic)
- S-Adenosyl-L-methionine + UroporphyrinogenIII ⇌ S-Adenosyl-homocysteine + H+ + Precorrin 1 in the cytosol. S-adenosyl-L-methionine:uroporphyrinogen-III C-methyltransferase (EC 2.1.1.107), encoded by cobA [METEV_RS01510].
- S-Adenosyl-L-methionine + Precorrin 1 ⇌ S-Adenosyl-homocysteine + Precorrin 2 in the cytosol. S-adenosyl-L-methionine:precorrin-1 C-methyltransferase (EC 2.1.1.107), encoded by cobA [METEV_RS01510].

Vitamin B6 metabolism
- H2O + 4-(Phosphonooxy)-threonine → Phosphate + 4-Hydroxy-L-threonine in the cytosol. O-Phospho-4-hydroxy-L-threonine phospho-lyase (adding water) (EC 4.2.3.1), encoded by thrC [METEV_RS09685].
- L-Glutamine + Glyceraldehyde3-phosphate + D-Ribulose5-phosphate → 3 H2O + Phosphate + Pyridoxal phosphate + L-Glutamate + H+ in the cytosol. Pyridoxal 5-phosphate synthase, encoded by pdxT [METEV_RS06960] or pdxS [METEV_RS06955].

aerobic respiration I (cytochrome c)
- Succinate + Ubiquinone-8 ⇌ Fumarate + Ubiquinol-8 in the cytosol. fumarate reductase complex (i.e. FRD, involved in anaerobic respiration, repressed in aerobic respiration) (EC 1.3.5.1, 1.3.99.1), encoded by METEV_RS07230 or (METEV_RS00185 and METEV_RS07230 and METEV_RS07225).

Benzoate degradation
- H+ + 4-Carboxymuconolactone → CO2 + 3-oxoadipate-enol-lactone in the cytosol. 4-Carboxymuconolactone carboxy-lyase (EC 4.1.1.44), encoded by METEV_RS08040.

Central Metabolism
- CO2 + H+ + Succinyl-CoA + Reducedferredoxin ⇌ CoA + 2-Oxoglutarate + Oxidizedferredoxin in the cytosol. 2-oxoglutarate synthase (rev) (EC 1.2.7.3), encoded by METEV_RS08180 or METEV_RS08175.

Carbon fixation pathways in prokaryotes
- Fumarate + FADH2 → FAD + Succinate + H+ in the cytosol. Succinate:(acceptor) oxidoreductase (EC 1.3.99.1), encoded by METEV_RS00185 and METEV_RS07230 and METEV_RS07225.

Channel-type facilitator
- H+ [extracellular space] + K+ [cytosol] ⇌ H+ [cytosol] + K+ [extracellular space]. potassium transport out via proton antiport (EC 2.A.37.-.-), encoded by (METEV_RS06255 and METEV_RS01300 and METEV_RS06250) or (METEV_RS09745 and trkA [METEV_RS01295]).

Styrene degradation
- H2O + Acrylamide → NH3 + Acrylate in the cytosol. AMID5 (EC 3.5.1.4), encoded by METEV_RS09700.

Nucleotide Metabolism
- AMP + Triphosphate ⇌ ADP + PPi in the cytosol. adenylate kinase (Inorganic triphosphate), encoded by METEV_RS04135.

superpathway of histidine, purine, and pyrimidine biosynthesis
- S-Dihydroorotate + Ubiquinone-8 → Orotate + Ubiquinol-8 in the cytosol. (S)-dihydroorotate:quinone oxidoreductase (EC 1.3.3.1, 1.3.5.2), encoded by METEV_RS01085 and METEV_RS01090.

Transport, Outer Membrane Porin
- K+ [extracellular space] ⇌ K+ [cytosol]. Potassium uptake (EC 1.A.1.-.-), encoded by METEV_RS00720 and METEV_RS01490.

Tryptophan metabolism
- H2O + Indole-3-acetamide → NH3 + Indoleacetate in the cytosol. Indole-3-acetamide amidohydrolase (EC 3.5.1.4), encoded by METEV_RS09700.

Threonine and Lysine Metabolism
- NADPH + NH3 + 2 H+ + tetrahydrodipicolinate → NADP + meso-2,6-Diaminopimelate in the cytosol. diaminopimelate dehydrogenase, no gene assigned.

Lipid A-core biosynthesis (E. coli K-12)
- 3 H+ + kdo2-lipid a + ADP-L-glycero-D-manno-heptose → ADP + heptosyl-kdo2-lipidA in the cytosol. heptosyltransferase I (LPS core synthesis) (EC 2.4.-.-), no gene assigned.
- ADP-L-glycero-D-manno-heptose + heptosyl-kdo2-lipidA → ADP + heptosyl-heptosyl-kdo2-lipidA in the cytosol. heptosyltransferase II (LPS core synthesis) (EC 2.-.-.-), no gene assigned.

Biosynthesis of unsaturated fatty acids
- H2O + strcoa → CoA + H+ + ocdca in the cytosol. Stearoyl-CoA hydrolase (EC 3.1.2.2), no gene assigned.

L-leucine degradation I
- NAD + CoA + 4MOP → NADH + CO2 + Isovaleryl-CoA in the cytosol. 4-methyl-2-oxopentanoate:NAD+ oxidoreductase (CoA-mehtylpropanoylating) (EC 1.2.1.25), no gene assigned.

Valine, leucine, and isoleucine metabolism
- NAD + 2-Isopropylmalate → NADH + CO2 + 4MOP in the cytosol. 3-isopropylmalate dehydrogenase, no gene assigned.

heptadecane biosynthesis
- ATP + ocdca + ACP → PPi + AMP + 2 H+ + Octadecanoyl-ACP in the cytosol. stearate-[acyl-carrier-protein] ligase (EC 6.2.1.20), no gene assigned.

L-lysine biosynthesis I
- Pyruvate + L-Aspartate4-semialdehyde → 2 H2O + H+ + Dihydrodipicolinate in the cytosol. L-Aspartate-4-semialdehyde hydro-lyase (adding pyruvate and cyclizing) (EC 4.2.1.52), no gene assigned.

Cell Envelope Biosynthesis
- H2O + Tetradecenoyl-CoA → CoA + 2 H+ + tetradecenoate in the cytosol. fatty-acid-CoA thioesterase (tetradecenoate), no gene assigned.
- ATP + ACP + tetradecenoate → PPi + AMP + 2 H+ + Tetradecenoyl-ACP in the cytosol. acyl-[acyl-carrier-protein] synthetase  (n-C14:1) (EC 6.2.1.20), no gene assigned.

L-isoleucine degradation I
- NAD + CoA + 3MOP → NADH + CO2 + 2-Methylbutyryl-CoA in the cytosol. (S)-3-methyl-2-oxopentanoate:NAD+ 2-oxidoreductase (CoA-methylbutanoylating) (EC 1.2.1.-, 1.2.1.25), no gene assigned.

beta-Alanine metabolism
- L-Aspartate + H+ → CO2 + beta-Alanine in the cytosol. L-aspartate 1-carboxy-lyase (beta-alanine-forming) (EC 4.1.1.11, 4.1.1.15), no gene assigned.
- ATP + beta-Alanine + Pantoate → PPi + AMP + 2 H+ + PAN in the cytosol. (R)-Pantoate:beta-alanine ligase (AMP-forming) (EC 6.3.2.1), no gene assigned.

superpathway of phospholipid biosynthesis I (bacteria)
- Glycerol-3-phosphate + strcoa → CoA + 1-octadecanoyl-sn-glycerol 3-phosphate in the cytosol. acyl-CoA:sn-glycerol-3-phosphate 1-O-acyltransferase (EC 2.3.1.15), no gene assigned.

Teichoic acid biosynthesis
- Isopentenyldiphosphate + all-trans-Hexaprenyl diphosphate → PPi + H+ + all-trans-Heptaprenyl diphosphate in the cytosol. trans-hexaprenyltranstransferase (EC 2.5.1.-, 2.5.1.30), no gene assigned.

Toluene degradation
- H2O + NADP + p-Hydroxybenzaldehyde → NADPH + 2 H+ + 4-Hydroxybenzoate in the cytosol. 4-Hydroxybenzaldehyde:NADP+ oxidoreductase (EC 1.2.1.7), no gene assigned.

D-Alanine metabolism
- ATP + 2 D-Alanine → ADP + Phosphate + H+ + Ala-Ala in the cytosol. D-AlanineD-Alanine ligase (ADP-forming) (EC 6.3.2.4), no gene assigned.

Caffeine metabolism
- H2O + NADP + Formaldehyde + XAN → NADPH + O2 + H+ + 3-Methylxanthine in the cytosol. rxn07758 (EC 1.13.12.-), no gene assigned.
- H2O + NADP + Formaldehyde + 3-Methylxanthine → NADPH + O2 + H+ + Theophylline in the cytosol. rxn07764 (EC 1.13.12.-), no gene assigned.

Fatty Acid Metabolism
- 2 H2O + NADP + Octadecenoyl-CoA → NADPH + O2 + 2 H+ + strcoa in the cytosol. stearoyl-CoA desaturase (n-C18:0CoA -> n-C18:1CoA), no gene assigned.

Fatty acid synthesis
- 8 H2O + 16 NADP + 7 CO2 + 7 ACP + Octadecanoyl-ACP → 16 NADPH + 15 H+ + Acetoacetyl-ACP + 7 Malonyl-acyl-carrierprotein- in the cytosol. Fatty acid biosynthesis (n-C18:0), no gene assigned.

Nitrogen metabolism
- H2O + CO2 → H+ + H2CO3 in the cytosol. carbonate hydro-lyase (carbon-dioxide-forming) (EC 4.2.1.1), no gene assigned.

superpathway of (Kdo)2-lipid A biosynthesis
- D-Ribulose5-phosphate → D-Arabinose5-phosphate in the cytosol. D-arabinose-5-phosphate aldose-ketose-isomerase (EC 5.3.1.13), no gene assigned.